(R)-pantothenate biosynthesis in Dongia mobilis

Class: Cofactor biosynthesis. Proteins placed by automatic annotation (unreviewed entries).

Sub-pathway: (R)-pantoate from 3-methyl-2-oxobutanoate
Step 1 of 2: 3-methyl-2-oxobutanoate hydroxymethyltransferase (EC 2.1.2.11). Genes: panB (A8950_1120, A0A4R6WSE0)
  (6R)-5,10-methylene-5,6,7,8-tetrahydrofolate + 3-methyl-2-oxobutanoate + H2O = 2-dehydropantoate + (6S)-5,6,7,8-tetrahydrofolate [RHEA:11824]
Step 2 of 2: 2-dehydropantoate 2-reductase (EC 1.1.1.169). Genes: A8950_3155 (A0A4R6WNS8), A8950_2902 (A0A4V3DEF7)
  (R)-pantoate + NADP(+) = 2-dehydropantoate + NADPH + H(+) [RHEA:16233]

Sub-pathway: (R)-pantothenate from (R)-pantoate and beta-alanine
Step 1 of 1: pantoate--beta-alanine ligase (AMP-forming) (EC 6.3.2.1). Genes: panC (A8950_1121, A0A4R6WYN4)
  (R)-pantoate + beta-alanine + ATP = (R)-pantothenate + AMP + diphosphate + H(+) [RHEA:10912]
